A KEGG organism pathway
Organism: Microbulbifer sp. THAF38 (Prokaryotes > Bacteria > other Gammaproteobacteria > Microbulbifer)
Derived from the reference map by orthology, which does not show that the pathway is active here.

## Genes
rnc (FIU95_06710): Ribonuclease 3 [K03685; EC 3.1.26.3]
orn (FIU95_01125): Oligoribonuclease [K13288; EC 3.1.-.-]
FIU95_05580: RIO1 family protein [K07178; EC 2.7.11.1]

The pathway described above: Ribosome biogenesis in eukaryotes - Microbulbifer sp. THAF38
KEGG pathway mict03008
Class: Genetic Information Processing > Translation

Ribosomes are the cellular factories responsible for making proteins. In eukaryotes, ribosome biogenesis involves the production and correct assembly of four rRNAs and about 80 ribosomal proteins. It requires hundreds of factors not present in the mature particle. In the absence of these proteins, ribosome biogenesis is stalled and cell growth is terminated even under optimal growth conditions. The primary pre-rRNA transcript is assembled into the 90S pre-ribosome, which contains both 40S and 60S assembly factors. Within this complex, the pre-rRNA is cleaved. pre-60S ribosomes are subjected to several sequential processing steps in the nucleoplasm involving numerous assembly intermediates before it is exported to the cytoplasm and matured into the 60S ribosomal subunit. The pre-40S ribosome is matured to the small ribosomal subunit in the cytoplasm by cleavage.
